Hexose metabolism in Pseudonocardia cypriaca

Class: Carbohydrate metabolism. Proteins placed by automatic annotation (unreviewed entries).

Member: aldose 1-epimerase (EC 5.1.3.3). Genes: FB388_3284 (A0A543GIM7)
  alpha-D-glucose = beta-D-glucose [RHEA:10264]
